L-cysteine biosynthesis in Geotrypetes seraphini

Class: Amino-acid biosynthesis. Proteins placed by automatic annotation (unreviewed entries).

Sub-pathway: L-cysteine from L-homocysteine and L-serine
Step 1 of 2: cystathionine beta-synthase (EC 4.2.1.22). Genes: CBS (A0A6P8QGR2)
  L-homocysteine + L-serine = L,L-cystathionine + H2O [RHEA:10112]

Not placed at a step:
Other members. Genes: CTH (A0A6P8NWI9)
